7,8-dihydroneopterin triphosphate biosynthesis in Sulfuritalea hydrogenivorans sk43H

Class: Cofactor biosynthesis. Proteins placed by automatic annotation (unreviewed entries).

Sub-pathway: 7,8-dihydroneopterin triphosphate from GTP
Step 1 of 1: GTP cyclohydrolase I (EC 3.5.4.16). Genes: folE2 (SUTH_02690, W0SGQ4)
  GTP + H2O = 7,8-dihydroneopterin 3'-triphosphate + formate + H(+) [RHEA:17473]
